Pathway: D-Amino acid metabolism - Pseudodesulfovibrio indicus
KEGG pathway dej00470
Organism: Pseudodesulfovibrio indicus (Prokaryotes > Bacteria > Thermodesulfobacteriota > Pseudodesulfovibrio)
Derived from the reference map by orthology, which does not show that the pathway is active here.
Only part of this genome's gene assignments is listed here.
Class: Metabolism > Metabolism of other amino acids

[Reactions]
- D-Glutamine => D-Glutamate. D-Glutamine + H2O <=> D-Glutamate + Ammonia (R01579, EC 3.5.1.2). Catalysed by phosphoribosylformylglycinamidine synthase subunit PurQ / glutaminase: AWY79_11635.
- LL-2,6-Diaminoheptanedioate <=> meso-2,6-Diaminoheptanedioate (R02735, EC 5.1.1.7). Catalysed by diaminopimelate epimerase: AWY79_00955.
- meso-2,6-Diaminoheptanedioate => L-Lysine. meso-2,6-Diaminoheptanedioate <=> L-Lysine + CO2 (R00451, EC 4.1.1.20). Catalysed by diaminopimelate decarboxylase: AWY79_12005.
